Zymosterol biosynthesis in Erinaceus europaeus

Class: Steroid biosynthesis. Proteins placed by automatic annotation (unreviewed entries).

Sub-pathway: zymosterol from lanosterol
Step 5 of 6: 3beta-hydroxysteroid 3-dehydrogenase (EC 1.1.1.270); 3beta-(or 20alpha)-hydroxysteroid dehydrogenase (EC 1.1.1.210); 17beta-estradiol 17-dehydrogenase (EC 1.1.1.62). Genes: HSD17B7 (A0A1S3WP48)
  a 3beta-hydroxysteroid + NADP(+) = a 3-oxosteroid + NADPH + H(+) [RHEA:34787]
  3-dehydro-4alpha-methylzymosterol + NADPH + H(+) = 4alpha-methylzymosterol + NADP(+) [RHEA:36379]
  5alpha-androstane-3beta,17beta-diol + NADP(+) = 17beta-hydroxy-5alpha-androstan-3-one + NADPH + H(+) [RHEA:16297]
  17beta-estradiol + NADP(+) = estrone + NADPH + H(+) [RHEA:24616]
  zymosterone + NADPH + H(+) = zymosterol + NADP(+) [RHEA:33459]
  5alpha-cholest-8-en-3-one + NADPH + H(+) = 5alpha-cholest-8-en-3beta-ol + NADP(+) [RHEA:46852]
  4alpha-methyl-5alpha-cholest-7-en-3beta-ol + NADP(+) = 4alpha-methyl-5alpha-cholest-7-en-3-one + NADPH + H(+) [RHEA:18409]
  4alpha-methyl-5alpha-cholest-8-en-3-one + NADPH + H(+) = 4alpha-methyl-5alpha-cholest-8-en-3beta-ol + NADP(+) [RHEA:46832]
